Protoheme biosynthesis in Ascobolus immersus RN42

Class: Porphyrin-containing compound metabolism. Proteins placed by automatic annotation (unreviewed entries).

Sub-pathway: protoheme from protoporphyrin-IX
Step 1 of 1: protoporphyrin ferrochelatase (EC 4.98.1.1). Genes: BJ508DRAFT_312898 (A0A3N4HQQ5)
  heme b + 2 H(+) = protoporphyrin IX + Fe(2+) [RHEA:22584]
